Selenocysteinyl-tRNA(Sec) biosynthesis in Citreimonas salinaria

Class: Aminoacyl-tRNA biosynthesis. Proteins placed by automatic annotation (unreviewed entries).

Sub-pathway: L-seryl-tRNA(Sec) from L-serine and tRNA(Sec)
Step 1 of 1: serine--tRNA ligase (EC 6.1.1.11). Genes: serS (SAMN05444340_10299, A0A1H3G1D6)
  tRNA(Ser) + L-serine + ATP = L-seryl-tRNA(Ser) + AMP + diphosphate + H(+) [RHEA:12292]
  tRNA(Sec) + L-serine + ATP = L-seryl-tRNA(Sec) + AMP + diphosphate + H(+) [RHEA:42580]
